Organism: Schrenkiella parvula
Source: MapMan bin assignment (PLAZA 5.0)

Genes assigned to this bin (2):
- Sp5g13450
- Sp5g24920

MapMan bin: Protein modification > phosphorylation > CAMK protein kinase superfamily > SNF1-related SnRK1 kinase complex > regulatory subunit gamma
Identifier: 18.4.5.1.3
Parent bin: Protein modification > phosphorylation > CAMK protein kinase superfamily > SNF1-related SnRK1 kinase complex
